MapMan bin: Protein translocation > peroxisome > importomer translocation system > receptor monoubiquitination system
Species: Citrus clementina
Database: MapMan bin assignment (PLAZA 5.0)
Identifier: 23.4.1.3
Parent bin: Protein translocation > peroxisome > importomer translocation system
Child terms with annotated genes: Protein translocation > peroxisome > importomer translocation system > receptor monoubiquitination system > ubiquitin conjugating component Pex4 (1); Protein translocation > peroxisome > importomer translocation system > receptor monoubiquitination system > ubiquitin ligase component Pex12 (1); Protein translocation > peroxisome > importomer translocation system > receptor monoubiquitination system > membrane anchor component Pex22 (1)

Protein translocation > peroxisome > importomer translocation system > receptor monoubiquitination system > ubiquitin conjugating component Pex4 (1):
LOC18055321

Protein translocation > peroxisome > importomer translocation system > receptor monoubiquitination system > ubiquitin ligase component Pex12 (1):
LOC18047378

Protein translocation > peroxisome > importomer translocation system > receptor monoubiquitination system > membrane anchor component Pex22 (1):
LOC18053166
